One subsystem of AGORA2 Bacillus infantis NRRL B 14911, a genome-scale metabolic model of Bacillus infantis NRRL B 14911, version 2.01: 8 reactions and 10 genes.

reaction | equation | compartment | EC | gene rule | PMID
acetyl-CoA C-acyltransferase (butanoyl-CoA) (r) | Acetyl-CoA + Butanoyl-CoA <=> 3-Oxohexanoyl-CoA + CoA | cytosol | 2.3.1.16 | g.210869.CDS.4491 or (g.210869.CDS.2262 or g.210869.CDS.3774 or g.210869.CDS.2343 or g.210869.CDS.4617 or g.210869.CDS.1345) or (g.210869.CDS.2343 or g.210869.CDS.4617 or g.210869.CDS.2262 or g.210869.CDS.3774 or g.210869.CDS.1345) | -
acetyl-CoA C-acyltransferase (hexanoyl-CoA) (r) | Acetyl-CoA + Hexanoyl-CoA (n-C6:0CoA) <=> 3-Oxooctanoyl-CoA + CoA | cytosol | 2.3.1.16 | g.210869.CDS.4491 or (g.210869.CDS.2262 or g.210869.CDS.3774 or g.210869.CDS.2343 or g.210869.CDS.4617 or g.210869.CDS.1345) | -
acetyl-CoA C-acyltransferase (octanoyl-CoA) (r) | Acetyl-CoA + Octanoyl-CoA (n-C8:0CoA) <=> 3-Oxodecanoyl-CoA + CoA | cytosol | 2.3.1.16 | g.210869.CDS.4491 or (g.210869.CDS.1345 or g.210869.CDS.2343 or g.210869.CDS.4617 or g.210869.CDS.3774 or g.210869.CDS.2262) | -
acetyl-CoA C-acyltransferase (decanoyl-CoA) (r) | Acetyl-CoA + Decanoyl-CoA (n-C10:0CoA) <=> 3-Oxododecanoyl-CoA + CoA | cytosol | 2.3.1.16 | g.210869.CDS.4491 or (g.210869.CDS.1345 or g.210869.CDS.2262 or g.210869.CDS.3774 or g.210869.CDS.2343 or g.210869.CDS.4617) | -
acetyl-CoA C-acyltransferase (dodecanoyl-CoA) (r) | Acetyl-CoA + Dodecanoyl-CoA (n-C12:0CoA) <=> 3-Oxotetradecanoyl-CoA + CoA | cytosol | 2.3.1.16 | g.210869.CDS.4491 or (g.210869.CDS.1345 or g.210869.CDS.2343 or g.210869.CDS.4617 or g.210869.CDS.3774 or g.210869.CDS.2262) | -
acetyl-CoA C-acyltransferase (tetradecanoyl-CoA) (r) | Acetyl-CoA + Tetradecanoyl-CoA (n-C14:0CoA) <=> 3-oxopalmitoyl-CoA(4-) + CoA | cytosol | 2.3.1.16 | g.210869.CDS.4491 or (g.210869.CDS.1345 or g.210869.CDS.4617 or g.210869.CDS.2343 or g.210869.CDS.2262 or g.210869.CDS.3774) | -
Acetyl Coenzyme A Acp Transacylase | acyl carrier protein + Acetyl-CoA <=> Acetyl-ACP + CoA | cytosol | 2.3.1.38 | g.210869.CDS.1114 and (g.210869.CDS.1017 or g.210869.CDS.1671) | -
Malonyl Coenzyme A-Acp Transacylase | acyl carrier protein + Malonyl-CoA <=> CoA + Malonyl-[acyl-carrier protein] | cytosol | 2.3.1.85 | g.210869.CDS.1688 | -

Genes: g.210869.CDS.4491, g.210869.CDS.2262, g.210869.CDS.3774, g.210869.CDS.2343, g.210869.CDS.4617, g.210869.CDS.1345, g.210869.CDS.1114, g.210869.CDS.1017, g.210869.CDS.1671, g.210869.CDS.1688

Subsystem: Fatty acid oxidation